A KEGG organism pathway
Organism: Enterobacter bugandensis (Prokaryotes > Bacteria > Enterobacteria > Enterobacter)
The steps and any description are KEGG's general ones. This genome's genes are matched to them by orthology.

Reaction sequence 1
1) L-Aspartate => 4-Phospho-L-aspartate. ATP + L-Aspartate <=> ADP + 4-Phospho-L-aspartate (R00480, EC 2.7.2.4). Catalysed by aspartate kinase: lysC (FAI37_05355); bifunctional aspartokinase / homoserine dehydrogenase 1: thrA (FAI37_03315); bifunctional aspartokinase / homoserine dehydrogenase 2: FAI37_07350.
2) 4-Phospho-L-aspartate => L-Aspartate 4-semialdehyde. L-Aspartate 4-semialdehyde + Orthophosphate + NADP+ <=> 4-Phospho-L-aspartate + NADPH + H+ (R02291, EC 1.2.1.11). Catalysed by aspartate-semialdehyde dehydrogenase: asd (FAI37_08280).
3) L-Aspartate 4-semialdehyde <=> L-Homoserine. L-Homoserine + NAD+ <=> L-Aspartate 4-semialdehyde + NADH + H+ (R01773, EC 1.1.1.3). Catalysed by bifunctional aspartokinase / homoserine dehydrogenase 1: thrA; bifunctional aspartokinase / homoserine dehydrogenase 2: FAI37_07350. Alternatively: L-Homoserine + NADP+ <=> L-Aspartate 4-semialdehyde + NADPH + H+ (R01775, EC 1.1.1.3). Catalysed by bifunctional aspartokinase / homoserine dehydrogenase 1: thrA; bifunctional aspartokinase / homoserine dehydrogenase 2: FAI37_07350.
4) L-Homoserine => O-Phospho-L-homoserine. ATP + L-Homoserine <=> ADP + O-Phospho-L-homoserine (R01771, EC 2.7.1.39). Catalysed by homoserine kinase: thrB (FAI37_03310).
5) O-Phospho-L-homoserine => L-Threonine. O-Phospho-L-homoserine + H2O <=> L-Threonine + Orthophosphate (R01466, EC 4.2.3.1). Catalysed by threonine synthase: thrC (FAI37_03305).

Reaction sequence 2
1) 3-Phospho-D-glycerate <=> 3-Phosphonooxypyruvate. 3-Phospho-D-glycerate + NAD+ <=> 3-Phosphonooxypyruvate + NADH + H+ (R01513, EC 1.1.1.95). Catalysed by D-3-phosphoglycerate dehydrogenase / 2-oxoglutarate reductase: serA (FAI37_10785).
2) 3-Phosphonooxypyruvate <=> O-Phospho-L-serine. O-Phospho-L-serine + 2-Oxoglutarate <=> 3-Phosphonooxypyruvate + L-Glutamate (R04173, EC 2.6.1.52). Catalysed by phosphoserine aminotransferase: serC (FAI37_21975).
3) O-Phospho-L-serine => L-Serine. O-Phospho-L-serine + H2O <=> L-Serine + Orthophosphate (R00582, EC 3.1.3.3). Catalysed by phosphoserine phosphatase: FAI37_03410.

Reaction sequence 3
1) Choline => Betaine aldehyde. Choline + Acceptor <=> Betaine aldehyde + Reduced acceptor (R01025, EC 1.1.99.1). Catalysed by choline dehydrogenase: betA (FAI37_00820).
2) Betaine aldehyde => Betaine. Betaine aldehyde + NAD+ + H2O <=> Betaine + NADH + 2 H+ (R02565, EC 1.2.1.8). Catalysed by betaine-aldehyde dehydrogenase: betB (FAI37_00815). Alternatively: Betaine aldehyde + NADP+ + H2O <=> Betaine + NADPH + 2 H+ (R02566, EC 1.2.1.8). Catalysed by betaine-aldehyde dehydrogenase: betB.

Reaction sequence 4
1) Glycine + Lipoylprotein <=> [Protein]-S8-aminomethyldihydrolipoyllysine + CO2 (R03425, EC 1.4.4.2). Catalysed by glycine cleavage system P protein (glycine dehydrogenase): gcvP (FAI37_10835).
2) [Protein]-S8-aminomethyldihydrolipoyllysine + Tetrahydrofolate <=> Dihydrolipoylprotein + 5,10-Methylenetetrahydrofolate + Ammonia (R04125, EC 2.1.2.10). Catalysed by glycine cleavage system T protein (aminomethyltransferase): gcvT (FAI37_10825).
3) Dihydrolipoylprotein => Lipoylprotein. Dihydrolipoylprotein + NAD+ <=> Lipoylprotein + NADH + H+ (R03815, EC 1.8.1.4). Catalysed by dihydrolipoyl dehydrogenase: lpdA (FAI37_02840).
4) From the substrate of step 2: Glycine + Tetrahydrofolate => Ammonia + 5,10-Methylenetetrahydrofolate. Glycine + Tetrahydrofolate + NAD+ <=> 5,10-Methylenetetrahydrofolate + Ammonia + CO2 + NADH + H+ (R01221, EC 1.4.1.27). Catalysed by glycine cleavage system P protein (glycine dehydrogenase): gcvP; dihydrolipoyl dehydrogenase: lpdA; glycine cleavage system T protein (aminomethyltransferase): gcvT; glycine cleavage system H protein: gcvH (FAI37_10830).

Reaction sequence 5
1) L-Serine + L-Homocysteine => L-Cystathionine. L-Serine + L-Homocysteine <=> L-Cystathionine + H2O (R01290, EC 4.2.1.22). Catalysed by cystathionine beta-synthase: FAI37_19835.
2) L-Cystathionine <=> L-Cysteine. L-Cystathionine + H2O <=> L-Cysteine + Ammonia + 2-Oxobutanoate (R01001, EC 4.4.1.1). Catalysed by cystathionine gamma-lyase: FAI37_19840.

Further reactions
L-Aspartate 4-semialdehyde => L-2,4-Diaminobutanoate. L-Glutamate + L-Aspartate 4-semialdehyde <=> 2-Oxoglutarate + L-2,4-Diaminobutanoate (R06977, EC 2.6.1.76). Catalysed by diaminobutyrate-2-oxoglutarate transaminase: FAI37_14250.
Glycine <=> L-Serine. 5,10-Methylenetetrahydrofolate + Glycine + H2O <=> Tetrahydrofolate + L-Serine (R00945, EC 2.1.2.1). Catalysed by glycine hydroxymethyltransferase: FAI37_12460.
L-Serine => Pyruvate. L-Serine <=> Pyruvate + Ammonia (R00220, EC 4.3.1.17, 4.3.1.19). Catalysed by L-serine dehydratase: FAI37_11195, sdaA (FAI37_15875); threonine dehydratase: ilvA (FAI37_07515), tdcB (FAI37_09650).
L-2,4-Diaminobutanoate => 1,3-Diaminopropane. L-2,4-Diaminobutanoate <=> 1,3-Diaminopropane + CO2 (R07650, EC 4.1.1.86). Catalysed by L-2,4-diaminobutyrate decarboxylase: FAI37_14245.
L-Threonine <=> Glycine. L-Threonine <=> Glycine + Acetaldehyde (R00751, EC 4.1.2.48). Catalysed by threonine aldolase: ltaE (FAI37_22155).
Glycine <=> L-2-Amino-3-oxobutanoic acid. Acetyl-CoA + Glycine <=> CoA + L-2-Amino-3-oxobutanoic acid (R00371, EC 2.3.1.29). Catalysed by glycine C-acetyltransferase: kbl (FAI37_06025).
Aminoacetone => Methylglyoxal. Aminoacetone + H2O + Oxygen <=> Methylglyoxal + Ammonia + Hydrogen peroxide (R02529, EC 1.4.3.21). Catalysed by primary-amine oxidase: tynA (FAI37_18955).
Glycine <=> L-Allothreonine. L-Allothreonine <=> Glycine + Acetaldehyde (R06171, EC 4.1.2.48). Catalysed by threonine aldolase: ltaE.
L-Allothreonine => L-2-Amino-3-oxobutanoic acid. L-Allothreonine + NADP+ <=> L-2-Amino-3-oxobutanoic acid + NADPH + H+ (R10851, EC 1.1.1.381). Catalysed by 3-hydroxy acid dehydrogenase / malonic semialdehyde reductase: ydfG (FAI37_19015).
L-Threonine => 2-Oxobutanoate. L-Threonine <=> 2-Oxobutanoate + Ammonia (R00996, EC 4.3.1.19). Catalysed by threonine dehydratase: ilvA, tdcB.
L-Threonine => L-2-Amino-3-oxobutanoic acid. L-Threonine + NAD+ <=> L-2-Amino-3-oxobutanoic acid + NADH + H+ (R01465, EC 1.1.1.103). Catalysed by threonine 3-dehydrogenase: FAI37_06020.
L-Serine <=> D-Serine (R00589, EC 5.1.1.10). Catalysed by amino-acid racemase: FAI37_11010.
D-Serine <=> Pyruvate. D-Serine <=> Pyruvate + Ammonia (R00221, EC 4.3.1.18). Catalysed by D-serine dehydratase: dsdA (FAI37_06545).
L-Serine => L-Cysteine. L-Serine + Hydrogen sulfide <=> L-Cysteine + H2O (R00891, EC 4.2.1.22). Catalysed by cystathionine beta-synthase: FAI37_19835.
L-Serine => Phosphatidylserine. CDP-diacylglycerol + L-Serine <=> CMP + Phosphatidylserine (R01800, EC 2.7.8.8). Catalysed by CDP-diacylglycerol---serine O-phosphatidyltransferase: pssA (FAI37_12285).
L-Serine => L-Tryptophan. L-Serine + Indoleglycerol phosphate <=> L-Tryptophan + D-Glyceraldehyde 3-phosphate + H2O (R02722, EC 4.2.1.20). Catalysed by tryptophan synthase alpha chain: trpA (FAI37_16610); tryptophan synthase beta chain: trpB (FAI37_16615).
D-Glycerate <=> Hydroxypyruvate. D-Glycerate + NAD+ <=> Hydroxypyruvate + NADH + H+ (R01388, EC 1.1.1.81). Catalysed by glyoxylate/hydroxypyruvate/2-ketogluconate reductase: ghrB (FAI37_05690); glyoxylate/hydroxypyruvate reductase: ghrA (FAI37_21320).
D-Glycerate <=> Hydroxypyruvate. D-Glycerate + NADP+ <=> Hydroxypyruvate + NADPH + H+ (R01392, EC 1.1.1.79, 1.1.1.81). Catalysed by glyoxylate/hydroxypyruvate/2-ketogluconate reductase: ghrB; glyoxylate/hydroxypyruvate reductase: ghrA.
D-Glycerate => 2-Phospho-D-glycerate. D-Glycerate + ATP <=> 2-Phospho-D-glycerate + ADP (R08572, EC 2.7.1.165). Catalysed by glycerate 2-kinase: FAI37_11250.
2-Phospho-D-glycerate <=> 3-Phospho-D-glycerate (R01518, EC 5.4.2.11, 5.4.2.12). Catalysed by 2,3-bisphosphoglycerate-dependent phosphoglycerate mutase: gpmA (FAI37_00015); 2,3-bisphosphoglycerate-independent phosphoglycerate mutase: gpmM (FAI37_05990); 2,3-bisphosphoglycerate-dependent phosphoglycerate mutase: gpmB (FAI37_03365).

The pathway described above: Glycine, serine and threonine metabolism - Enterobacter bugandensis
KEGG pathway ebg00260
Class: Metabolism > Amino acid metabolism

Serine is derived from 3-phospho-D-glycerate, an intermediate of glycolysis, and glycine is derived from serine. Threonine is an essential amino acid, which animals cannot synthesize. In bacteria and plants, threonine is derived from aspartate.

Modules complete in this genome
Serine biosynthesis, glycerate-3P => serine (M00020)
Cysteine biosynthesis, homocysteine + serine => cysteine (M00338)
Threonine biosynthesis, aspartate => homoserine => threonine (M00018)
Betaine biosynthesis, choline => betaine (M00555)
Glycine cleavage system (M00621)
